Salmonella enterica subsp. enterica serovar Enteritidis str. EC20121826
============================================================

Carbohydrate-active enzymes of this genome, by CAZy family (locus or protein name [GenBank protein]).
Taxonomy ID: 1412527
Lineage: cellular organisms; Bacteria; Pseudomonadati; Pseudomonadota; Gammaproteobacteria; Enterobacterales; Enterobacteriaceae; Salmonella; Salmonella enterica; Salmonella enterica subsp. enterica; Salmonella enterica subsp. enterica serovar Enteritidis
Glycoside Hydrolases (GH) in 46 proteins; GlycosylTransferases (GT) in 43 proteins; Carbohydrate Esterases (CE) in 3 proteins; Carbohydrate-Binding Modules (CBM) in 12 proteins

GH1
  AV05_16525 [AHU71581.1]
  AV05_20660 [AHU72279.1]
GH3
  AV05_12215 [AHU70861.1]
  AV05_10645 [AHU70590.1]
GH4
  AV05_09980 [AHU70478.1]
  AV05_23535 [AHU72741.1]
GH8
  AV05_19725 [AHU72121.1]
GH13
  AV05_08665 [AHU70243.1]
  AV05_24275 [AHU72868.1]
  AV05_20020 (MalS) [AHU72171.1]
  AV05_06065 [AHU69802.1]
GH18+CBM5
  AV05_00095 [AHU68802.1]
GH19
  AV05_06715 (fragment) [AHU69913.1]
GH19+CBM73
  AV05_01360 [AHU69022.1]
GH23
  AV05_07165 (EmtA) [AHU69986.1]
  AV05_25065 [AHU72988.1]
  AV05_14505 [AHU71229.1]
  AV05_15530 [AHU71405.1]
  AV05_16905 (MltC) [AHU71642.1]
GH23+CBM50+CBM50
  AV05_01490 (MltD) [AHU69043.1]
GH24
  AV05_19650 (fragment) [AHU72109.1]
  AV05_06625 [AHU69900.1]
GH31
  AV05_22010 [AHU72493.1]
  AV05_00230 [AHU68825.1]
  AV05_20490 [AHU72257.1]
GH33
  AV05_10395 [AHU70550.1]
GH37
  AV05_07180 (TreA) [AHU69989.1]
  AV05_19640 (TreF) [AHU72107.1]
GH43
  AV05_00875 [AHU68935.1]
GH73
  AV05_20010 [AHU72170.1]
  AV05_10800 (FlgJ) [AHU70618.1]
GH77
  AV05_19160 (MalQ) [AHU72021.1]
GH102
  AV05_16165 (MltA) [AHU71520.1]
GH103
  AV05_15275 [AHU71357.1]
GH105
  AV05_06350 [AHU69849.1]
GH108
  AV05_08120 [AHU70144.1]
  AV05_00085 [AHU68800.1]
GH127
  AV05_20100 [AHU72186.1]
GH186
  AV05_10980 (MdoG) [AHU70650.1]
  AV05_08310 (MdoD) [AHU70178.1]
GHnc
  AV05_20780 [AHU72298.1]
GT1
  AV05_14935 [AHU71303.1]
GT2
  AV05_20270 [AHU72216.1]
  AV05_11920 [AHU70808.1]
  AV05_19735 (BcsA) [AHU72123.1]
  AV05_03005 [AHU69305.1]
  AV05_12885 [AHU70973.1]
  AV05_11940 [AHU70812.1]
  AV05_10975 [AHU70649.1]
  AV05_11780 [AHU70781.1]
  AV05_11790 [AHU70783.1]
  AV05_13450 (short fragment) [AHU71068.1]
GT4
  AV05_20305 [AHU72223.1]
  AV05_11865 [AHU70797.1]
  AV05_20345 [AHU72231.1]
  AV05_20330 [AHU72228.1]
  AV05_11785 [AHU70782.1]
  AV05_11895 [AHU70803.1]
GT5
  AV05_19270 (GlgA) [AHU72041.1]
GT8
  AV05_20320 [AHU72226.1]
  AV05_20325 [AHU72227.1]
GT9
  AV05_20295 [AHU72221.1]
  AV05_20290 [AHU72220.1]
  AV05_20350 [AHU72232.1]
GT19
  AV05_01340 (LpxB) [AHU69018.1]
GT20
  AV05_06255 [AHU69833.1]
GT26
  AV05_21480 [AHU72416.1]
GT28
  AV05_00755 (MurG) [AHU68913.1]
GT30
  AV05_20355 [AHU72233.1]
GT35
  AV05_19265 [AHU72040.1]
  AV05_19165 [AHU72022.1]
GT51
  AV05_19045 (MrcA) [AHU72001.1]
  AV05_18100 (MtgA) [AHU71843.1]
  AV05_14290 [AHU71195.1]
  AV05_01125 (MrcB) [AHU68977.1]
GT56
  AV05_21470 [AHU72414.1]
GT73
  AV05_20310 [AHU72224.1]
GT83
  AV05_12900 (ArnT) [AHU70976.1]
GT119
  AV05_00750 [AHU68912.1]
  AV05_03420 [AHU69378.1]
GT120
  AV05_21475 [AHU72415.1]
GT121
  AV05_20300 [AHU72222.1]
GTnc
  AV05_11930 [AHU70810.1]
  AV05_22810 [AHU72623.1]
CE8
  AV05_04200 [AHU69496.1]
CE9
  AV05_03675 (NagA) [AHU69413.1]
CE11
  AV05_00785 (LpxC) [AHU68919.1]
CBM34+GH13
  AV05_02170 [AHU69156.1]
CBM48+GH13
  AV05_19280 [AHU72043.1]
  AV05_08660 [AHU70242.1]
  AV05_19285 [AHU72044.1]
  AV05_08670 [AHU70244.1]
CBM50
  AV05_06460 [AHU69870.1]
  AV05_16450 [AHU71567.1]
  AV05_15775 (NlpD) [AHU71451.1]
  AV05_15055 [AHU71324.1]